AMP biosynthesis via salvage pathway in Natrarchaeobaculum aegyptiacum

Class: Purine metabolism. Proteins placed by automatic annotation (unreviewed entries).

Sub-pathway: AMP from ADP
Step 1 of 1: adenylate kinase (EC 2.7.4.3). Genes: adk (B1756_00760, A0A2Z2HNC6)
  AMP + ATP = 2 ADP [RHEA:12973]
